Organism: Arabidopsis thaliana
Source: MapMan bin assignment (PLAZA 5.0)

Component RAD3/XPD (1):
UVH6

Component SSL1 (1):
GTF2H2

Component SSL2/XPB (2):
XPB1, XPB2

Component TFB1 (2):
- AT3G61420 (BSD domain (BTF2-like transcription factors, Synapse-associated proteins and DOS2-like proteins))
- AT1G55750 (BSD domain (BTF2-like transcription factors, Synapse-associated proteins and DOS2-like proteins))

Component TFB2 (1):
- AT4G17020 (transcription factor-like protein)

Component TFB4 (1):
AT1G18340

Component TFB5 (2):
AT1G12400, AT1G62886

MapMan bin: RNA biosynthesis > RNA polymerase II-dependent transcription > transcription initiation > TFIIh basal transcription factor complex > core module
Identifier: 15.3.3.5.1
Parent bin: RNA biosynthesis > RNA polymerase II-dependent transcription > transcription initiation > TFIIh basal transcription factor complex
Child terms with annotated genes: RNA biosynthesis > RNA polymerase II-dependent transcription > transcription initiation > TFIIh basal transcription factor complex > core module > component RAD3/XPD (1); RNA biosynthesis > RNA polymerase II-dependent transcription > transcription initiation > TFIIh basal transcription factor complex > core module > component SSL1 (1); RNA biosynthesis > RNA polymerase II-dependent transcription > transcription initiation > TFIIh basal transcription factor complex > core module > component SSL2/XPB (2); RNA biosynthesis > RNA polymerase II-dependent transcription > transcription initiation > TFIIh basal transcription factor complex > core module > component TFB1 (2); RNA biosynthesis > RNA polymerase II-dependent transcription > transcription initiation > TFIIh basal transcription factor complex > core module > component TFB2 (1); RNA biosynthesis > RNA polymerase II-dependent transcription > transcription initiation > TFIIh basal transcription factor complex > core module > component TFB4 (1); RNA biosynthesis > RNA polymerase II-dependent transcription > transcription initiation > TFIIh basal transcription factor complex > core module > component TFB5 (2)
